Protein modification > phosphorylation > protein serine/threonine phosphatase superfamily > PPP Fe-Zn-dependent phosphatase families > PP2A-class  phosphatase complexes > regulatory component B
Beta vulgaris, MapMan bin assignment (PLAZA 5.0)

Identifier: 18.4.25.1.2.2
Parent bin: Protein modification > phosphorylation > protein serine/threonine phosphatase superfamily > PPP Fe-Zn-dependent phosphatase families > PP2A-class  phosphatase complexes

Genes assigned to this bin (2):
- EL10Ac2g03915
- EL10Ac9g21105
